One subsystem of EMBL GEMs Jeotgalibaca dankookensis EX 07, a genome-scale metabolic model of Jeotgalibaca dankookensis EX 07: 5 reactions and 5 genes.
The model file names no subsystems; reactions are grouped by the subsystem or pathway that their identifiers have in BiGG, VMH, KEGG or MetaCyc, so a group may be only a fragment of its pathway.

1. Malic enzyme (NAD), EC 1.1.1.39
   L-Malate + Nicotinamide adenine dinucleotide → CO2 + Nicotinamide adenine dinucleotide - reduced + Pyruvate  (cytosol)
   Genes: WP_062468980.1

2. Malic enzyme (NADP), EC 1.1.1.40
   L-Malate + Nicotinamide adenine dinucleotide phosphate → CO2 + Nicotinamide adenine dinucleotide phosphate - reduced + Pyruvate  (cytosol)
   Genes: WP_062468980.1

3. Inorganic diphosphatase, EC 3.6.1.1
   H2O + Diphosphate → H+ + 2 Phosphate  (cytosol)
   Genes: WP_062468687.1 or WP_062470440.1 or WP_062472299.1

4. Inorganic triphosphatase, EC 3.6.1.25
   H2O + Inorganic triphosphate → H+ + Phosphate + Diphosphate  (cytosol)
   Genes: WP_062468687.1

5. Phosphoenolpyruvate carboxykinase, EC 4.1.1.49
   ATP + Oxaloacetate → ADP + CO2 + Phosphoenolpyruvate  (cytosol)
   Genes: WP_062470509.1

Subsystem: Anaplerotic Reactions